Pathway: Alanine, aspartate and glutamate metabolism - Globicatella sanguinis
KEGG pathway gsg00250
Organism: Globicatella sanguinis (Prokaryotes > Bacteria > Bacilli > Globicatella)
The steps and any description are KEGG's general ones. This genome's genes are matched to them by orthology.
Only part of this genome's gene assignments is listed here.
Class: Metabolism > Amino acid metabolism

## Reactions
  L-Glutamate <=> Ammonia + 2-Oxoglutarate. L-Glutamate + NADP+ + H2O <=> 2-Oxoglutarate + Ammonia + NADPH + H+ (R00248, EC 1.4.1.4). Catalysed by glutamate dehydrogenase (NADP+): gdhA (CYJ72_010540).
  L-Glutamate => L-Glutamine. ATP + L-Glutamate + Ammonia <=> ADP + Orthophosphate + L-Glutamine (R00253, EC 6.3.1.2). Catalysed by glutamine synthetase: glnA (CYJ72_005860).
  L-Glutamine => Ammonia + L-Glutamate. L-Glutamine + H2O <=> L-Glutamate + Ammonia (R00256, EC 6.3.5.5). Catalysed by carbamoyl-phosphate synthase large subunit: CYJ72_009445.
  L-Glutamine => Carbamoyl phosphate. 2 ATP + L-Glutamine + HCO3- + H2O <=> 2 ADP + Orthophosphate + L-Glutamate + Carbamoyl phosphate (R00575, EC 6.3.5.5). Catalysed by carbamoyl-phosphate synthase large subunit: CYJ72_009445.
  L-Glutamine => D-Glucosamine 6-phosphate. L-Glutamine + D-Fructose 6-phosphate <=> L-Glutamate + D-Glucosamine 6-phosphate (R00768, EC 2.6.1.16). Catalysed by glutamine---fructose-6-phosphate transaminase (isomerizing): glmS (CYJ72_010720).
  Pyruvate => L-Alanine. L-Alanine + NAD+ + H2O <=> Pyruvate + Ammonia + NADH + H+ (R00396, EC 1.4.1.1). Catalysed by alanine dehydrogenase: ald (CYJ72_009935), ald (CYJ72_010790).
